MapMan bin: Multi-process regulation > phosphatidylinositol and inositol phosphate system > degradation > 5-phosphatase activities > type-II inositol-polyphosphate 5-phosphatase
Species: Zea mays
Database: MapMan bin assignment (PLAZA 5.0)
Identifier: 27.5.2.4.2
Parent bin: Multi-process regulation > phosphatidylinositol and inositol phosphate system > degradation > 5-phosphatase activities

Genes assigned to this bin (5):
LOC103632989 LOC103642551 LOC103647560 LOC103653189 Zm00001eb241060
